Organism: Cardamine hirsuta
Source: MapMan bin assignment (PLAZA 5.0)

Genes assigned to this bin (1):
- CARHR086490

MapMan bin: Coenzyme metabolism > prenylquinone biosynthesis > plastoquinone biosynthesis > homogentisate solanesyltransferase (HST)
Identifier: 7.8.4.1
Parent bin: Coenzyme metabolism > prenylquinone biosynthesis > plastoquinone biosynthesis
